One subsystem of EMBL GEMs Thiocystis violascens DSM 198, a genome-scale metabolic model of Thiocystis violascens DSM 198: 4 reactions and 1 gene.
The model file names no subsystems; reactions are grouped by the subsystem or pathway that their identifiers have in BiGG, VMH, KEGG or MetaCyc, so a group may be only a fragment of its pathway.

reaction | equation | compartment | EC | gene rule | PMID
6-phospho-beta-galactosidase | H2O + Lactose-6-phosphate → D-Glucose + D-Galactose 6-phosphate | cytosol | - | WP_014780667.1 | -
Galactose-6-phosphate isomerase | D-Galactose 6-phosphate ⇌ D-Tagatose 6-phosphate | cytosol | - | - | -
Beta-glucuronidase (tryptophanyl) | H2O + Tryptophanyl-beta-D-glucuronide → D-Glucuronate + H+ + L-Tryptophan | cytosol | - | - | -
Glucuronosyltransferase (tryptophanyl) | L-Tryptophan + UDP-D-glucuronate ⇌ UDP + Tryptophanyl-beta-D-glucuronide | cytosol | - | - | -

Subsystem: Galactose metabolism